L-lysine degradation via saccharopine pathway in Colwellia psychrerythraea

Class: Amino-acid degradation. Proteins placed by automatic annotation (unreviewed entries).

Sub-pathway: glutaryl-CoA from L-lysine
Step 6 of 6: dihydrolipoyllysine-residue succinyltransferase (EC 2.3.1.61). Genes: ND2E_3563 (A0A099KJ64)
  N(6)-[(R)-dihydrolipoyl]-L-lysyl-[protein] + succinyl-CoA = N(6)-[(R)-S(8)-succinyldihydrolipoyl]-L-lysyl-[protein] + CoA [RHEA:15213]
